Organism: Qipengyuania nanhaisediminis. Proteins placed by automatic annotation (unreviewed entries).

Sub-pathway: XMP from IMP
Step 1 of 1: IMP dehydrogenase (EC 1.1.1.205). Genes: guaB (SAMN04488060_1542, A0A1I5MSQ4)
  IMP + NAD(+) + H2O = XMP + NADH + H(+) [RHEA:11708]

Pathway: XMP biosynthesis via de novo pathway (purine metabolism) in Qipengyuania nanhaisediminis.
